Organism: Rattus norvegicus (translated from human by orthology)
Evidence: text mining, prediction, high-throughput screens or automatic expansion of pathway diagrams; not curated as such by hand

Text-mined or predicted regulation:
- Transcription factors without a cited paper, each regulates transcription of [this gene product]: A0A8I5ZMQ8 [ARACNe-GTEx, PAZAR, DoRothEA confidence D]; A6KIC0, Six5, Tgif2, Zhx2 [ReMap, DoRothEA confidence D]; E2f4, Esr1, Fos, Foxp1, Gata2, Gata3, Hnf4a, Runx1 [PAZAR, DoRothEA confidence D]; Nr3c1, Yy1 [ENCODE-proximal]

Target: Mkks
Identifier: A6HQK4